Arginine and proline metabolism in Bacteroides coprocola M16 DSM 17136
Subsystem of AGORA2 Bacteroides coprocola M16 DSM 17136, a genome-scale metabolic model of Bacteroides coprocola M16 DSM 17136, version 2.01. It holds 15 reactions and 16 genes.

- N(2)-acetyl-L-ornithine + Carbamoyl phosphate => N-Acetyl-L-citrulline + hydrogenphosphate in the cytosol. N-acetylornithine carbamoyltransferase (EC 2.1.3.9), encoded by 470145.6.peg.3316.
- N(2)-acetyl-L-ornithine + 2-Oxoglutarate <=> 2-acetamido-5-oxopentanoate + L-glutamate in the cytosol. acetylornithine transaminase (EC 2.6.1.11), encoded by 470145.6.3557_7.peg.
- ATP + L-glutamate => ADP + L-Glutamate 5-phosphate in the cytosol. glutamate 5-kinase (EC 2.7.2.11), encoded by 470145.6.3550.peg.
- L-Glutamate 5-phosphate + proton + Nicotinamide adenine dinucleotide phosphate - reduced <=> L-Glutamate 5-semialdehyde + Nicotinamide adenine dinucleotide phosphate + hydrogenphosphate in the cytosol. Glutamate-5-semialdehyde dehydrogenase, reversible (EC 1.2.1.41), encoded by 470145.6.3317.peg.
- N(2)-acetyl-L-ornithine + L-glutamate <=> N-acetyl-L-glutamate(2-) + Ornithine in the cytosol. ornithine transacetylase (EC 2.3.1.35), encoded by 470145.6.1780_17.peg.
- N-acetyl-L-glutamate(2-) + ATP => N-acetyl-L-gamma-glutamyl phosphate(3-) + ADP in the cytosol. acetylglutamate kinase (EC 2.7.2.8), encoded by 470145.6.peg.1712.
- S-Adenosyl-L-methionine + proton <=> S-Adenosylmethioninamine + Carbon dioxide in the cytosol. Adenosylmethionine Decarboxylase (EC 4.1.1.50), encoded by 470145.6.peg.2324.
- L-arginine + proton => agmatinium(2+) + Carbon dioxide in the cytosol. arginine decarboxylase (EC 4.1.1.19), encoded by 470145.6.peg.1711.
- agmatinium(2+) + Water => N-Carbamoylputrescine + Ammonium in the cytosol. Agmantine deiminase (EC 3.5.3.12), encoded by 470145.6.peg.3073.
- Water + 2 proton + N-Carbamoylputrescine => Carbon dioxide + Ammonium + Putrescine in the cytosol. N-Carbamoylputrescine amidase (EC 3.5.1.53), encoded by 470145.6.peg.3072.
- 2-Oxoglutarate + erythro-4-hydroxy-L-glutamate(1-) => 4-hydroxy-2-oxoglutarate(2-) + L-glutamate in the cytosol. L-Erythro-4-Hydroxyglutamate:2-Oxoglutarate Aminotransferase (EC 2.6.1.1), encoded by 470145.6.peg.1065 or 470145.6.peg.2025 or 470145.6.peg.3463.
- 4-hydroxy-2-oxoglutarate(2-) <=> glyoxylate + Pyruvate in the cytosol. 2-dehydro-3-deoxy-phosphogluconate aldolase (EC 4.1.2.14), encoded by 470145.6.peg.1483.
- 5-Methylthioadenosine + Water => 5-Methylthio-D-ribose + Adenine in the cytosol. methylthioadenosine nucleosidase (EC 3.2.2.16), encoded by 470145.6.peg.603.
- Nicotinamide adenine dinucleotide phosphate + L-proline <=> 1-Pyrroline-5-carboxylate + 2 proton + Nicotinamide adenine dinucleotide phosphate - reduced in the cytosol. L-ProlineNADP+ 5-oxidoreductase (EC 1.5.1.2), encoded by 470145.6.peg.2620.
- Nicotinamide adenine dinucleotide + L-proline => 1-Pyrroline-5-carboxylate + 2 proton + Nicotinamide adenine dinucleotide - reduced in the cytosol. L-ProlineNAD+ 5-Oxidoreductase (EC 1.5.1.2, 1.5.99.8), encoded by 470145.6.peg.2620.